One subsystem of KBase model GCF_000317085.1, a genome-scale metabolic model of Pseudanabaenococcus habilitatus PCC 7502: 43 reactions and 10 genes.
The model file names no subsystems; reactions are grouped by the subsystem or pathway that their identifiers have in BiGG, VMH, KEGG or MetaCyc, so a group may be only a fragment of its pathway.

- ATP + 1,2-Diacyl-sn-glycerol ditetradec-7-enoyl <-> ADP + 1,2-ditetradec-7-enoyl-sn-glycerol 3-phosphate in the cytosol. diacylglycerol kinase (n-C14:1) (EC 2.7.1.107), encoded by SYN7502_RS13560.
- CTP + 1,2-ditetradec-7-enoyl-sn-glycerol 3-phosphate <-> PPi + H+ + CDP-1,2-ditetradec-7-enoylglycerol in the cytosol. CDP-diacylglycerol synthetase (n-C14:1) (EC 2.7.7.41), encoded by SYN7502_RS02900.
- Glycerol-3-phosphate + CDP-1,2-ditetradec-7-enoylglycerol <-> CMP + Phosphatidylglycerophosphate ditetradec-7-enoyl in the cytosol. Phosphatidylglycerol synthase (n-C14:1) (EC 2.7.8.5), encoded by SYN7502_RS11395.
- H2O + Glycerophosphoglycerol -> H+ + Glycerol-3-phosphate + Glycerol in the cytosol. Glycerophosphodiester phosphodiesterase (Glycerophosphoglycerol) (EC 3.1.4.46), encoded by SYN7502_RS08825 and SYN7502_RS18260 and SYN7502_RS08830.
- NADP + Glycerol-3-phosphate <-> NADPH + H+ + Glycerone-phosphate in the cytosol. sn-Glycerol-3-phosphate:NADP+ 2-oxidoreductase (EC 1.1.1.94), encoded by SYN7502_RS02885.
- NAD + Glycerol-3-phosphate <-> NADH + H+ + Glycerone-phosphate in the cytosol. sn-Glycerol-3-phosphate:NAD+ 2-oxidoreductase (EC 1.1.1.8, 1.1.1.94), encoded by SYN7502_RS02885.
- H+ + Glycerol-3-phosphate + Octadecanoyl-ACP -> ACP + 1-octadecanoyl-sn-glycerol 3-phosphate in the cytosol. glycerol-3-phosphate acyltransferase (C18:0) (EC 2.3.1.15), encoded by SYN7502_RS15320 and SYN7502_RS00015.
- 2 H+ + Octadecanoyl-ACP + 1-octadecanoyl-sn-glycerol 3-phosphate -> ACP + 1,2-dioctadecanoyl-sn-glycerol 3-phosphate in the cytosol. 1-octadecanoyl-sn-glycerol 3-phosphate O-acyltransferase (n-C18:0) (EC 2.3.1.51), encoded by SYN7502_RS14320.
- CTP + 1,2-dioctadecanoyl-sn-glycerol 3-phosphate <-> PPi + H+ + CDP-1,2-dioctadecanoylglycerol in the cytosol. CDP-diacylglycerol synthetase (n-C18:0) (EC 2.7.7.41), encoded by SYN7502_RS02900.
- Glycerol-3-phosphate + CDP-1,2-dioctadecanoylglycerol <-> CMP + Phosphatidylglycerophosphate dioctadecanoyl in the cytosol. Phosphatidylglycerol synthase (n-C18:0) (EC 2.7.8.5), encoded by SYN7502_RS11395.
- H2O + Phosphatidylglycerophosphate dioctadecanoyl -> Phosphate + H+ + Phosphatidylglycerol dioctadecanoyl in the cytosol. phosphatidylglycerol phosphate phosphatase (n-C18:0) (EC 3.1.3.27), no gene assigned.
- L-Serine + CDP-1,2-dioctadecanoylglycerol -> CMP + 2 H+ + phosphatidylserine dioctadecanoyl in the cytosol. Phosphatidylserine syntase (n-C18:0) (EC 2.7.8.8), no gene assigned.
- 2 H+ + phosphatidylserine dioctadecanoyl -> CO2 + phosphatidylethanolamine dioctadecanoyl in the cytosol. Phosphatidylserine decarboxylase (n-C18:0) (EC 4.1.1.65), no gene assigned.
- ATP + 1,2-Diacyl-sn-glycerol dioctadecanoyl <-> ADP + 1,2-dioctadecanoyl-sn-glycerol 3-phosphate in the cytosol. diacylglycerol kinase (n-C18:0) (EC 2.7.1.107), encoded by SYN7502_RS13560.
- Glycerol-3-phosphate + CDP-1,2-dihexadecanoylglycerol <-> CMP + Phosphatidylglycerophosphate dihexadecanoyl in the cytosol. Phosphatidylglycerol synthase (n-C16:0) (EC 2.7.8.5), encoded by SYN7502_RS11395.
- Glycerol-3-phosphate + CDP-1,2-dioctadec-11-enoylglycerol <-> CMP + Phosphatidylglycerophosphate dioctadec-11-enoyl in the cytosol. Phosphatidylglycerol synthase (n-C18:1) (EC 2.7.8.5), encoded by SYN7502_RS11395.
- Glycerol-3-phosphate + Dodecanoyl-ACP -> ACP + 1-dodecanoyl-sn-glycerol 3-phosphate in the cytosol. glycerol-3-phosphate acyltransferase (C12:0) (EC 2.3.1.15), encoded by SYN7502_RS15320 and SYN7502_RS00015.
- H+ + Dodecanoyl-ACP + 1-dodecanoyl-sn-glycerol 3-phosphate -> ACP + 1,2-didodecanoyl-sn-glycerol 3-phosphate in the cytosol. 1-tetradecanoyl-sn-glycerol 3-phosphate O-acyltransferase (n-C12:0) (EC 2.3.1.51), encoded by SYN7502_RS14320.
- CTP + 1,2-didodecanoyl-sn-glycerol 3-phosphate <-> PPi + H+ + CDP-1,2-didodecanoylglycerol in the cytosol. CDP-diacylglycerol synthetase (n-C12:0) (EC 2.7.7.41), encoded by SYN7502_RS02900.
- Glycerol-3-phosphate + CDP-1,2-didodecanoylglycerol <-> CMP + Phosphatidylglycerophosphate didodecanoyl in the cytosol. Phosphatidylglycerol synthase (n-C12:0) (EC 2.7.8.5), encoded by SYN7502_RS11395.
- ATP + 1,2-Diacyl-sn-glycerol didodecanoyl <-> ADP + 1,2-didodecanoyl-sn-glycerol 3-phosphate in the cytosol. diacylglycerol kinase (n-C12:0) (EC 2.7.1.107), encoded by SYN7502_RS13560.
- Glycerol-3-phosphate + Myristoyl-ACP -> ACP + 1-tetradecanoyl-sn-glycerol 3-phosphate in the cytosol. glycerol-3-phosphate acyltransferase (C14:0) (EC 2.3.1.15), encoded by SYN7502_RS15320 and SYN7502_RS00015.
- H+ + Myristoyl-ACP + 1-tetradecanoyl-sn-glycerol 3-phosphate -> ACP + 1,2-ditetradecanoyl-sn-glycerol 3-phosphate in the cytosol. 1-tetradecanoyl-sn-glycerol 3-phosphate O-acyltransferase (n-C14:0) (EC 2.3.1.51), encoded by SYN7502_RS14320.
- CTP + 1,2-ditetradecanoyl-sn-glycerol 3-phosphate <-> PPi + H+ + CDP-1,2-ditetradecanoylglycerol in the cytosol. CDP-diacylglycerol synthetase (n-C14:0) (EC 2.7.7.41), encoded by SYN7502_RS02900.
- Glycerol-3-phosphate + CDP-1,2-ditetradecanoylglycerol <-> CMP + Phosphatidylglycerophosphate ditetradecanoyl in the cytosol. Phosphatidylglycerol synthase (n-C14:0) (EC 2.7.8.5), encoded by SYN7502_RS11395.
- ATP + 1,2-Diacyl-sn-glycerol ditetradecanoyl <-> ADP + 1,2-ditetradecanoyl-sn-glycerol 3-phosphate in the cytosol. diacylglycerol kinase (n-C14:0) (EC 2.7.1.107), encoded by SYN7502_RS13560.
- 2 H+ + Glycerol-3-phosphate + Octadecenoyl-ACP -> ACP + 1-octadec-11-enoyl-sn-glycerol 3-phosphate in the cytosol. glycerol-3-phosphate acyltransferase (C18:1) (EC 2.3.1.15), encoded by SYN7502_RS15320 and SYN7502_RS00015.
- H+ + Octadecenoyl-ACP + 1-octadec-11-enoyl-sn-glycerol 3-phosphate -> ACP + 1,2-dioctadec-11-enoyl-sn-glycerol 3-phosphate in the cytosol. 1-octadec-7-enoyl-sn-glycerol 3-phosphate O-acyltransferase (n-C18:1) (EC 2.3.1.51), encoded by SYN7502_RS14320.
- ATP + 1,2-Diacyl-sn-glycerol dioctadec-11-enoyl <-> ADP + 1,2-dioctadec-11-enoyl-sn-glycerol 3-phosphate in the cytosol. diacylglycerol kinase (n-C18:1) (EC 2.7.1.107), encoded by SYN7502_RS13560.
- CTP + 1,2-dioctadec-11-enoyl-sn-glycerol 3-phosphate <-> PPi + H+ + CDP-1,2-dioctadec-11-enoylglycerol in the cytosol. CDP-diacylglycerol synthetase (n-C18:1) (EC 2.7.7.41), encoded by SYN7502_RS02900.
- 2 H+ + Glycerol-3-phosphate + Tetradecenoyl-ACP -> ACP + 1-tetradec-7-enoyl-sn-glycerol 3-phosphate in the cytosol. glycerol-3-phosphate acyltransferase (C14:1) (EC 2.3.1.15), encoded by SYN7502_RS15320 and SYN7502_RS00015.
- H+ + Tetradecenoyl-ACP + 1-tetradec-7-enoyl-sn-glycerol 3-phosphate -> ACP + 1,2-ditetradec-7-enoyl-sn-glycerol 3-phosphate in the cytosol. 1-tetradec-7-enoyl-sn-glycerol 3-phosphate O-acyltransferase (n-C14:1) (EC 2.3.1.51), encoded by SYN7502_RS14320.
- 2 H+ + Glycerol-3-phosphate + Hexadecenoyl-ACP -> ACP + 1-hexadec-9-enoyl-sn-glycerol 3-phosphate in the cytosol. glycerol-3-phosphate acyltransferase (C16:1) (EC 2.3.1.15), encoded by SYN7502_RS15320 and SYN7502_RS00015.
- H+ + Hexadecenoyl-ACP + 1-hexadec-9-enoyl-sn-glycerol 3-phosphate -> ACP + 1,2-dihexadec-9-enoyl-sn-glycerol 3-phosphate in the cytosol. 1-hexadec-7-enoyl-sn-glycerol 3-phosphate O-acyltransferase (n-C16:1) (EC 2.3.1.51), encoded by SYN7502_RS14320.
- CTP + 1,2-dihexadec-9-enoyl-sn-glycerol 3-phosphate <-> PPi + H+ + CDP-1,2-dihexadec-9-enoylglycerol in the cytosol. CDP-diacylglycerol synthetase (n-C16:1) (EC 2.7.7.41), encoded by SYN7502_RS02900.
- Glycerol-3-phosphate + CDP-1,2-dihexadec-9-enoylglycerol <-> CMP + Phosphatidylglycerophosphate dihexadec-9-enoyl in the cytosol. Phosphatidylglycerol synthase (n-C16:1) (EC 2.7.8.5), encoded by SYN7502_RS11395.
- ATP + 1,2-Diacyl-sn-glycerol dihexadec-9-enoyl <-> ADP + 1,2-dihexadec-9-enoyl-sn-glycerol 3-phosphate in the cytosol. diacylglycerol kinase (n-C16:1) (EC 2.7.1.107), encoded by SYN7502_RS13560.
- 2 H+ + Glycerol-3-phosphate + Palmitoyl-ACP -> ACP + 1-hexadecanoyl-sn-glycerol 3-phosphate in the cytosol. glycerol-3-phosphate acyltransferase (C16:0) (EC 2.3.1.15), encoded by SYN7502_RS15320 and SYN7502_RS00015.
- H+ + Palmitoyl-ACP + 1-hexadecanoyl-sn-glycerol 3-phosphate -> ACP + 1,2-dihexadecanoyl-sn-glycerol 3-phosphate in the cytosol. 1-hexadecanoyl-sn-glycerol 3-phosphate O-acyltransferase (n-C16:0) (EC 2.3.1.51), encoded by SYN7502_RS14320.
- ATP + 1,2-Diacyl-sn-glycerol dihexadecanoyl <-> ADP + 1,2-dihexadecanoyl-sn-glycerol 3-phosphate in the cytosol. diacylglycerol kinase (n-C16:0) (EC 2.7.1.107), encoded by SYN7502_RS13560.
- CTP + 1,2-dihexadecanoyl-sn-glycerol 3-phosphate <-> PPi + H+ + CDP-1,2-dihexadecanoylglycerol in the cytosol. CDP-diacylglycerol synthetase (n-C16:0) (EC 2.7.7.41), encoded by SYN7502_RS02900.
- H2O + Glycerophosphocholine -> H+ + Glycerol-3-phosphate + Choline in the cytosol. sn-Glycero-3-phosphocholine glycerophosphohydrolase (EC 3.1.4.2, 3.1.4.46), encoded by SYN7502_RS08825 and SYN7502_RS18260 and SYN7502_RS08830.
- H2O + Glycerophosphoethanolamine -> H+ + Glycerol-3-phosphate + Aminoethanol in the cytosol. sn-Glycero-3-phosphoethanolamine glycerophosphohydrolase (EC 3.1.4.2, 3.1.4.46), encoded by SYN7502_RS08825 and SYN7502_RS18260 and SYN7502_RS08830.

Genes: SYN7502_RS14320, SYN7502_RS13560, SYN7502_RS02900, SYN7502_RS08825, SYN7502_RS18260, SYN7502_RS08830, SYN7502_RS02885, SYN7502_RS15320, SYN7502_RS00015, SYN7502_RS11395

Subsystem: Glycerophospholipid metabolism